Cytoskeleton organisation > microtubular network > alpha-beta-Tubulin heterodimer
Oropetium thomaeum, MapMan bin assignment (PLAZA 5.0)

Identifier: 20.1.1
Parent bin: Cytoskeleton organisation > microtubular network
Child terms with annotated genes: Cytoskeleton organisation > microtubular network > alpha-beta-Tubulin heterodimer > component alpha-Tubulin (3); Cytoskeleton organisation > microtubular network > alpha-beta-Tubulin heterodimer > component beta-Tubulin (6)

Cytoskeleton organisation > microtubular network > alpha-beta-Tubulin heterodimer > component alpha-Tubulin (3):
Ot_Chr7_gn38024, Ot_Chr4_g00529, Ot_Chr4_g07414

Cytoskeleton organisation > microtubular network > alpha-beta-Tubulin heterodimer > component beta-Tubulin (6):
Ot_Chr3_g17991, Ot_Chr4_g08267, Ot_Chr4_gn35369, Ot_Chr3_gn34353, Ot_Chr4_g07763, Ot_Chr2_gn32204
